Organism: Herbaspirillum aquaticum. Proteins placed by automatic annotation (unreviewed entries).

Sub-pathway: xanthine from guanine
Step 1 of 1: guanine deaminase (EC 3.5.4.3). Genes: guaD (CEJ45_09990, A0A225SV41)
  guanine + H2O + H(+) = xanthine + NH4(+) [RHEA:14665]

Pathway: guanine degradation (purine metabolism) in Herbaspirillum aquaticum.
